Type III secretion system in Sinomicrobium kalidii HD2P242

Genome GCF_021183825.1 (Bacteroidota); 1 of 37 orthologous groups present.

- MltE, Lytic murein transglycosylase or regulatory protein (may contain LysM/invasin domain), includes type III secretion system proteins IagB/IpgF/YsaH (COG0741): LS482_RS09185 (WP_233031486.1, 517 aa), LS482_RS18050 (WP_233028910.1, 316 aa)
Not found in this genome: FlgN (COG3418), LcrH (COG6021), LcrQ (COG6030), SctA (COG6009), SctB (COG6010), SctD (COG6011), SctE (COG5613), SctF (COG6012), SctG (COG3126), SctI (COG6013), SctJ (COG4669), SctK (COG6014), SctL (COG1317), SctN (COG1157), SctO (COG6015), SctP (COG6016), SctQ (COG1886), SctR (COG4790), SctS (COG4794), SctT (COG4791), SctU (COG4792), SctV (COG4789), SctW (COG6017), SycN (COG6023), TyeA (COG6024), YlqH (COG2257), YopE (COG6025), YopH (COG5599), YopM (COG4886), YopP (COG6026), YopR (COG6028), YopT (COG6029), YscB (COG6020), YscE (COG6019), YscG (COG6018), YscX (COG6022)
